Organism: Gallus gallus

Ligands in cell-cell communication lists:
CRH: listed by ConnectomeDB2025; inferred from the human pair; PMID 11123370, 15450949, 8536644
UCN: listed by ConnectomeDB2025; inferred from the human pair; PMID 11123370, 11416224, 15450949, 8612563, 9423932
UCN3: listed by ConnectomeDB2025; inferred from the human pair; PMID 11416224, 15450949

Receptor: CRHR2